KBase model GCF_000317515.1: Citrate cycle (TCA cycle)
Organism: Allocoleopsis franciscana PCC 7113
8 reactions and 7 genes.
The model file names no subsystems; reactions are grouped by the subsystem or pathway that their identifiers have in BiGG, VMH, KEGG or MetaCyc, so a group may be only a fragment of its pathway.

reaction | equation | compartment | EC | gene rule | PMID
(S)-malate:NAD+ oxidoreductase | NAD + L-Malate ⇌ NADH + Oxaloacetate + H+ | cytosol | 1.1.1.299, 1.1.1.37 | MIC7113_RS18645 | -
acetyl-CoA:oxaloacetate C-acetyltransferase (thioester-hydrolysing) | H2O + Acetyl-CoA + Oxaloacetate → CoA + H+ + Citrate | cytosol | 2.3.3.1, 2.3.3.16, 2.3.3.3 | MIC7113_RS18720 | -
citrate hydro-lyase (cis-aconitate-forming) | Citrate ⇌ H2O + cis-Aconitate | cytosol | 4.2.1.3, 4.2.1.4 | MIC7113_RS22735 | -
isocitrate hydro-lyase (cis-aconitate-forming) | Isocitrate ⇌ H2O + cis-Aconitate | cytosol | 4.2.1.3 | MIC7113_RS22735 | -
Succinate:CoA ligase (ADP-forming) | ATP + CoA + Succinate ⇌ ADP + Phosphate + Succinyl-CoA | cytosol | 6.2.1.5 | MIC7113_RS19075 and MIC7113_RS19065 | -
(S)-malate hydro-lyase (fumarate-forming) | L-Malate ⇌ H2O + Fumarate | cytosol | 4.2.1.2 | MIC7113_RS29380 | -
Isocitrate:NADP+ oxidoreductase (decarboxylating) | NADP + Isocitrate ⇌ NADPH + H+ + Oxalosuccinate | cytosol | 1.1.1.42 | MIC7113_RS23385 | -
oxalosuccinate carboxy-lyase (2-oxoglutarate-forming) | H+ + Oxalosuccinate → CO2 + 2-Oxoglutarate | cytosol | 1.1.1.42, 4.1.1.- | MIC7113_RS23385 | -